Iron-sulfur cluster biosynthesis in Xylaria grammica

Class: Cofactor biosynthesis. Proteins placed by automatic annotation (unreviewed entries).

Other members. Genes: EKO27_g10969 (A0A439CPR0)
